Dual incision in TC-NER

Organism: Drosophila melanogaster
Source: Reactome R-DME-6782135

Inferred computationally, by protein orthology, from the curated human pathway; names of forms and residue numbers follow that pathway's proteins.

References, PMID: 24402227, 8078911, 19023283, 11904382, 16246722, 19279666, 23906714

Parent pathway: Transcription-Coupled Nucleotide Excision Repair (TC-NER)

Steps in order:

Step 1. Binding of ERCC1:ERCC4 (ERCC1:XPF) to pre-incision complex in TC-NER
Reaction: TC-NER pre-incision complex:Open bubble damaged DNA template:RPA:ERCC5:trimmed nascent mRNA + ERCC1:ERCC4 -> TC-NER incision complex
Location: nucleoplasm
Where:
  TC-NER pre-incision complex:Open bubble damaged DNA template:RPA:ERCC5:trimmed nascent mRNA = complex of TC-NER pre-incision complex:Open bubble damaged DNA template:trimmed nascent mRNA, Ghost homologue of ERCC5, RPA heterotrimer
  TC-NER pre-incision complex:Open bubble damaged DNA template:trimmed nascent mRNA = complex of UVSSA:USP7, XAB2 complex, XPA (Xpac), TCEA1 (TfIIS), Ubiquitinated,hyperphosphorylated RNA Pol II:Open bubble damaged DNA template:nascent mRNA hybrid:TFIIH:ERCC6:ERCC8:DDB1:CUL4:RBX1
  UVSSA:USP7 = complex of USP7, Ghost homologue of UVSSA
  XAB2 complex = complex of AQR (CG31368), Prp19, ZNF830 (CG11839), ISY1 (CG9667), fand, cyp33
  Ubiquitinated,hyperphosphorylated RNA Pol II:Open bubble damaged DNA template:nascent mRNA hybrid:TFIIH:ERCC6:ERCC8:DDB1:CUL4:RBX1 = complex of Ubiquitinated,hyperphosphorylated RNA Pol II:Open bubble damaged DNA template:nascent mRNA hybrid:TFIIH:ERCC6, ERCC8:DDB1:CUL4:RBX1
  Ubiquitinated,hyperphosphorylated RNA Pol II:Open bubble damaged DNA template:nascent mRNA hybrid:TFIIH:ERCC6 = complex of Ubiquitinated,hyperphosphorylated RNA Pol II:Open bubble damaged DNA template:nascent mRNA hybrid:TFIIH, Ghost homologue of ERCC6
  Ubiquitinated,hyperphosphorylated RNA Pol II:Open bubble damaged DNA template:nascent mRNA hybrid:TFIIH = complex of TFIIH, Open bubble damaged DNA template:trimmed nascent mRNA, Ubiquitinated RNA Polymerase II holoenzyme complex (hyperphosphorylated)
  TFIIH = complex of ERCC3 (hay), Ssl1, Tfb1, Xpd, CAK, Tfb4, mrn, Tfb5
  CAK = complex of CDK7, CycH, Mat1
  Ubiquitinated RNA Polymerase II holoenzyme complex (hyperphosphorylated) = complex of POLR2J, POLR2B, POLR2E, POLR2I, POLR2H, POLR2F, POLR2C, Ubiquitin, POLR2G, POLR2K, phospho-Ub,p-S2,S5(CTD)-POLR2A (Polr2A), POLR2L, POLR2D
  Ubiquitin = any of RpL40(1-76), Ubi-p5E(1-76), UBI-P63E 1, UBI-P63E 2, UBI-P63E 3, UBI-P63E 11 (RpS27A), RpS27A(77-152)
  phospho-Ub,p-S2,S5(CTD)-POLR2A (Polr2A): with O-phospho-L-serine at 1843, O-phospho-L-serine at 1847, ubiquitinylated lysine, O-phospho-L-serine at 1850, O-phospho-L-serine at 1857, O-phospho-L-serine at 1861, O-phospho-L-serine at 1864, O-phospho-L-serine at 1868, O-phospho-L-serine at 1871, O-phospho-L-serine at 1875, O-phospho-L-serine at 1878, O-phospho-L-serine at 1882, O-phospho-L-serine at 1889, O-phospho-L-serine at 1892, O-phospho-L-serine at 1896, O-phospho-L-serine at 1899, O-phospho-L-serine at 1906, O-phospho-L-serine at 1910, O-phospho-L-serine at 1913, O-phospho-L-serine at 1917, O-phospho-L-serine at 1920, O-phospho-L-serine at 1924, O-phospho-L-serine at 1927, O-phospho-L-serine at 1931, O-phospho-L-serine at 1934
  ERCC8:DDB1:CUL4:RBX1 = complex of Ghost homologue of ERCC8, Cul4, RBX1 (Roc1a), pic
  RPA heterotrimer = complex of RPA2(1-270), Ghost homologue of RPA1, RPA3
  ERCC1:ERCC4 = complex of ERCC1, mei-9
  TC-NER incision complex = complex of TC-NER pre-incision complex:Open bubble damaged DNA template:RPA:ERCC5:trimmed nascent mRNA, ERCC1:ERCC4
References, PMID: 19940136, 14517266, 17948053
Leads to: step 2

Step 2. 5' incision of damaged DNA strand by ERCC1:ERCC4 in TC-NER
Reaction: TC-NER incision complex -> TC-NER incision complex:5'-incised damaged DNA:trimmed nascent mRNA
Location: nucleoplasm
Catalysed by: TC-NER incision complex, DNA endonuclease activity (active unit: ERCC1:ERCC4)
Where:
  TC-NER incision complex:5'-incised damaged DNA:trimmed nascent mRNA = complex of TFIIH, UVSSA:USP7, XAB2 complex, 5'-incised damaged DNA:trimmed nascent mRNA, Ghost homologue of ERCC5, RPA heterotrimer, ERCC8:DDB1:CUL4:RBX1, TCEA1 (TfIIS), XPA (Xpac), Ubiquitinated RNA Polymerase II holoenzyme complex (hyperphosphorylated), ERCC1:ERCC4, Ghost homologue of ERCC6
References, PMID: 19279666
Leads to: step 3

Step 3. DNA polymerases delta, epsilon or kappa bind the TC-NER site
Reaction: PCNA homotrimer,MonoUb:K164-PCNA homotrimer + POLD,POLE + RFC Heteropentamer + TC-NER incision complex:5'-incised damaged DNA:trimmed nascent mRNA -> TC-NER incision complex: 5'-incised damaged DNA:trimmed nascent mRNA:(PCNA:POLD,POLE), (MonoUb:K164-PCNA:POLK):RPA:RFC
Location: nucleoplasm
Where:
  PCNA homotrimer,MonoUb:K164-PCNA homotrimer = any of PCNA homotrimer, MonoUb:K164-PCNA homotrimer
  PCNA homotrimer = complex of 3 PCNA
  MonoUb:K164-PCNA homotrimer = complex of 2 PCNA, MonoUb:K164-PCNA
  MonoUb:K164-PCNA = complex of MonoUb-K164-PCNA, Ubiquitin
  MonoUb-K164-PCNA: with ubiquitinylated lysine at 164
  POLD,POLE = any of DNA polymerase epsilon
  DNA polymerase epsilon = complex of Chrac-14, POLE4, POLE2, POLE (PolE1)
  RFC Heteropentamer = complex of RFC2 (RfC4), RFC1 (Gnf1), RfC3, RFC4 (CG8142), RfC38
  TC-NER incision complex: 5'-incised damaged DNA:trimmed nascent mRNA:(PCNA:POLD,POLE), (MonoUb:K164-PCNA:POLK):RPA:RFC = complex of TFIIH, UVSSA:USP7, XAB2 complex, (PCNA:POLD,POLE), (MonoUb:K164-PCNA:POLK):RPA:RFC, 5'-incised damaged DNA:trimmed nascent mRNA, Ghost homologue of ERCC5, ERCC8:DDB1:CUL4:RBX1, TCEA1 (TfIIS), Ubiquitinated RNA Polymerase II holoenzyme complex (hyperphosphorylated), XPA (Xpac), ERCC1:ERCC4, Ghost homologue of ERCC6
  (PCNA:POLD,POLE), (MonoUb:K164-PCNA:POLK):RPA:RFC = complex of RPA heterotrimer, RFC Heteropentamer, Ghost homologue of (PCNA:POLD,POLE),(MonoUb:K164-PCNA:POLK)
References, PMID: 18079701, 19279666

Step 4. ERCC2-facilitated RNA Pol II backtracking in TC-NER
Reaction: TC-NER pre-incision complex + ATP -> TC-NER pre-incision complex:Partially open bubble damaged DNA template:trimmed nascent mRNA + ADP + Pi
Location: nucleoplasm
Catalysed by: TC-NER pre-incision complex, 5'-3' DNA helicase activity (active unit: Xpd) (EC 5.6.2.3)
Where:
  TC-NER pre-incision complex = complex of UVSSA:USP7, XAB2 complex, Ubiquitinated,hyperphosphorylated RNA Pol II:Damaged DNA template:nascent mRNA hybrid:TFIIH:ERCC6:ERCC8:DDB1:CUL4:RBX1, XPA (Xpac), TCEA1 (TfIIS)
  Ubiquitinated,hyperphosphorylated RNA Pol II:Damaged DNA template:nascent mRNA hybrid:TFIIH:ERCC6:ERCC8:DDB1:CUL4:RBX1 = complex of ERCC8:DDB1:CUL4:RBX1, Ubiquitinated,hyperphosphorylated RNA Pol II:Damaged DNA template:nascent mRNA hybrid:TFIIH:ERCC6
  Ubiquitinated,hyperphosphorylated RNA Pol II:Damaged DNA template:nascent mRNA hybrid:TFIIH:ERCC6 = complex of Ubiquitinated,hyperphosphorylated RNA Pol II:Damaged DNA template:nascent mRNA hybrid:TFIIH, Ghost homologue of ERCC6
  Ubiquitinated,hyperphosphorylated RNA Pol II:Damaged DNA template:nascent mRNA hybrid:TFIIH = complex of TFIIH, damaged DNA substrate:nascent mRNA hybrid, Ubiquitinated RNA Polymerase II holoenzyme complex (hyperphosphorylated)
  TC-NER pre-incision complex:Partially open bubble damaged DNA template:trimmed nascent mRNA = complex of UVSSA:USP7, XAB2 complex, Ubiquitinated,hyperphosphorylated RNA Pol II:Partially open bubble damaged DNA template:nascent mRNA hybrid:TFIIH:ERCC6:ERCC8:DDB1:CUL4:RBX1, XPA (Xpac), TCEA1 (TfIIS)
  Ubiquitinated,hyperphosphorylated RNA Pol II:Partially open bubble damaged DNA template:nascent mRNA hybrid:TFIIH:ERCC6:ERCC8:DDB1:CUL4:RBX1 = complex of Ubiquitinated,hyperphosphorylated RNA Pol II:Partially open bubble damaged DNA template:nascent mRNA hybrid:TFIIH:ERCC6, ERCC8:DDB1:CUL4:RBX1
  Ubiquitinated,hyperphosphorylated RNA Pol II:Partially open bubble damaged DNA template:nascent mRNA hybrid:TFIIH:ERCC6 = complex of Ubiquitinated,hyperphosphorylated RNA Pol II:Open bubble damaged DNA template:nascent mRNA hybrid:TFIIH, Ghost homologue of ERCC6
References, PMID: 24402227, 17466626, 8078911, 16246722, 22081108
Follows, from another pathway: UVSSA:USP7 deubiquitinates ERCC6 (in Formation of TC-NER Pre-Incision Complex)
Leads to: step 5

Step 5. ERCC3-facilitated RNA Pol II backtracking in TC-NER
Reaction: TC-NER pre-incision complex:Partially open bubble damaged DNA template:trimmed nascent mRNA + ATP -> TC-NER pre-incision complex:Open bubble damaged DNA template:trimmed nascent mRNA + ADP + Pi
Location: nucleoplasm
Catalysed by: TC-NER pre-incision complex:Partially open bubble damaged DNA template:trimmed nascent mRNA, 3'-5' DNA helicase activity (active unit: ERCC3 (hay)) (EC 5.6.2.4)
References, PMID: 24402227, 17466626, 8078911, 16246722, 22081108

Participating genes (52): CG11839, CG31368, CG8142, CG9667, Cdk7, Chrac-14, Cul4, CycH, Ercc1, Gnf1, Mat1, PCNA, PolE1, PolE2, PolE4, Polr2A, Polr2B, Polr2C, Polr2D, Polr2E, Polr2F, Polr2G, Polr2H, Polr2I, Polr2J, Polr2K, Polr2L, Prp19, RPA2, RPA3, RfC3, RfC38, RfC4, Roc1a, RpL40, RpS27A, Ssl1, TfIIS, Tfb1, Tfb4, Tfb5, Ubi-p5E, Ubi-p63E, Usp7, Xpac, Xpd, cyp33, fand, hay, mei-9, mrn, pic